Cell cycle organisation > DNA replication > preinitiation > origin recognition complex > component ORC2
Amborella trichopoda, MapMan bin assignment (PLAZA 5.0)

Identifier: 13.2.1.1.2
Parent bin: Cell cycle organisation > DNA replication > preinitiation > origin recognition complex

Genes assigned to this bin (1):
- ATR0100G023
